Organism: Halobacillus litoralis. Proteins placed by automatic annotation (unreviewed entries).

Sub-pathway: L-threonine from L-aspartate
Step 1 of 5: aspartate kinase (EC 2.7.2.4). Genes: HLI_01405 (A0A410M8B1), HLI_19525 (A0A410MHL9), HLI_20530 (A0A410MIB5), dapG (GLV98_04070, A0A845E1A6), GLV98_10510 (A0A845E3S1), GLV98_00915 (A0A845E9P0)
  L-aspartate + ATP = 4-phospho-L-aspartate + ADP [RHEA:23776]
Step 2 of 5: aspartate-semialdehyde dehydrogenase (EC 1.2.1.11). Genes: asd (HLI_01410, A0A410M8C2), asd (GLV98_04075, A0A845E1S5)
  L-aspartate 4-semialdehyde + phosphate + NADP(+) = 4-phospho-L-aspartate + NADPH + H(+) [RHEA:24284]
Step 3 of 5: homoserine dehydrogenase (EC 1.1.1.3). Genes: HLI_13355 (A0A410MEE2), HLI_14920 (A0A410MFF5), GLV98_07905 (A0A845E1B5), GLV98_09515 (A0A845E6D5)
  L-homoserine + NADP(+) = L-aspartate 4-semialdehyde + NADPH + H(+) [RHEA:15761]
Step 4 of 5: homoserine kinase (EC 2.7.1.39). Genes: thrB (HLI_14910, A0A410MFA9), thrB (GLV98_07915, A0A845E0Z0)
  L-homoserine + ATP = O-phospho-L-homoserine + ADP + H(+) [RHEA:13985]
Step 5 of 5: threonine synthase (EC 4.2.3.1). Genes: HLI_14915 (A0A410MF81), GLV98_07910 (A0A845E5F4)
  O-phospho-L-homoserine + H2O = L-threonine + phosphate [RHEA:10840]

Pathway: L-threonine biosynthesis (amino-acid biosynthesis) in Halobacillus litoralis.
